A KEGG organism pathway
Organism: Halioglobus maricola (Prokaryotes > Bacteria > other Gammaproteobacteria > Halioglobus)
Projected from a reference pathway through KEGG orthologs, so not all of it need apply to this organism.

Reactions:
L-Methionine => S-Adenosyl-L-methionine. Orthophosphate + Diphosphate + S-Adenosyl-L-methionine <=> ATP + L-Methionine + H2O (R00177, EC 2.5.1.6). Catalysed by S-adenosylmethionine synthetase: EY643_19020.
cis-beta-D-Glucosyl-2-hydroxycinnamate => cis-2-Hydroxycinnamate. cis-beta-D-Glucosyl-2-hydroxycinnamate + H2O <=> cis-2-Hydroxycinnamate + D-Glucose (R04998, EC 3.2.1.21). Catalysed by beta-glucosidase: EY643_08850; beta-glucosidase: EY643_07135.
3-Dehydroshikimate => 3,5-Dehydroshikimate. 3-Dehydroshikimate + NADP+ <=> 3,5-Dehydroshikimate + NADPH + H+ (R12885, EC 1.1.1.25). Catalysed by shikimate dehydrogenase: EY643_00115.

The pathway described above: Biosynthesis of various plant secondary metabolites - Halioglobus maricola
KEGG pathway halc00999
Class: Metabolism > Biosynthesis of other secondary metabolites
